A KEGG organism pathway
Organism: Streptomyces inhibens (Prokaryotes > Bacteria > Actinomycetota > Streptomyces)
The steps and any description are KEGG's general ones. This genome's genes are matched to them by orthology.

[Reaction sequence 1]
1) Pyruvate + Thiamin diphosphate => 2-(alpha-Hydroxyethyl)thiamine diphosphate. Pyruvate + Thiamin diphosphate <=> 2-(alpha-Hydroxyethyl)thiamine diphosphate + CO2 (R00014, EC 1.2.4.1). Catalysed by pyruvate dehydrogenase E1 component: aceE (KI385_13520), aceE (KI385_15075).
2) 2-(alpha-Hydroxyethyl)thiamine diphosphate + Enzyme N6-(lipoyl)lysine <=> [Dihydrolipoyllysine-residue acetyltransferase] S-acetyldihydrolipoyllysine + Thiamin diphosphate (R03270, EC 1.2.4.1). Catalysed by pyruvate dehydrogenase E1 component: aceE.
3) [Dihydrolipoyllysine-residue acetyltransferase] S-acetyldihydrolipoyllysine <=> Acetyl-CoA + Enzyme N6-(dihydrolipoyl)lysine. Acetyl-CoA + Enzyme N6-(dihydrolipoyl)lysine <=> CoA + [Dihydrolipoyllysine-residue acetyltransferase] S-acetyldihydrolipoyllysine (R02569, EC 2.3.1.12). Catalysed by pyruvate dehydrogenase E2 component (dihydrolipoyllysine-residue acetyltransferase): sucB (KI385_13510).
  Alternative to steps 1-3: Pyruvate => Acetyl-CoA. Pyruvate + CoA + NAD+ <=> Acetyl-CoA + CO2 + NADH + H+ (R00209, EC 1.2.1.104). Catalysed by pyruvate dehydrogenase E1 component: aceE; dihydrolipoyl dehydrogenase: lpdA (KI385_13505), lpdA (KI385_34295); pyruvate dehydrogenase E2 component (dihydrolipoyllysine-residue acetyltransferase): sucB. Alternatively: 2 Reduced ferredoxin + Acetyl-CoA + CO2 + 2 H+ <=> 2 Oxidized ferredoxin + Pyruvate + CoA (R01196, EC 1.2.7.11). Catalysed by 2-oxoglutarate/2-oxoacid ferredoxin oxidoreductase subunit alpha: KI385_20775; 2-oxoglutarate/2-oxoacid ferredoxin oxidoreductase subunit beta: KI385_20780.
4) Enzyme N6-(dihydrolipoyl)lysine <=> Enzyme N6-(lipoyl)lysine. Enzyme N6-(dihydrolipoyl)lysine + NAD+ <=> Enzyme N6-(lipoyl)lysine + NADH + H+ (R07618, EC 1.8.1.4). Catalysed by dihydrolipoyl dehydrogenase: lpdA.

[Reaction sequence 2]
1) Acetyl-CoA <=> Acetyl phosphate. Acetyl-CoA + Orthophosphate <=> CoA + Acetyl phosphate (R00230, EC 2.3.1.8). Catalysed by phosphate acetyltransferase: pta (KI385_30755).
2) Acetyl phosphate <=> Acetate. ATP + Acetate <=> ADP + Acetyl phosphate (R00315, EC 2.7.2.1). Catalysed by acetate kinase: KI385_30750.

[Reaction sequence 3]
1) Phosphoenolpyruvate + CO2 => Oxaloacetate. Orthophosphate + Oxaloacetate <=> H2O + Phosphoenolpyruvate + CO2 (R00345, EC 4.1.1.31). Catalysed by phosphoenolpyruvate carboxylase: ppc (KI385_19010).
2) Oxaloacetate <=> (S)-Malate. (S)-Malate + NAD+ <=> Oxaloacetate + NADH + H+ (R00342, EC 1.1.1.37). Catalysed by malate dehydrogenase: KI385_27935.

[Further reactions]
  Pyruvate <=> Phosphoenolpyruvate. ATP + Pyruvate + Orthophosphate <=> AMP + Phosphoenolpyruvate + Diphosphate (R00206, EC 2.7.9.1). Catalysed by pyruvate, orthophosphate dikinase: ppdK (KI385_15790).
  Phosphoenolpyruvate => Pyruvate. ATP + Pyruvate <=> ADP + Phosphoenolpyruvate (R00200, EC 2.7.1.40). Catalysed by pyruvate kinase: pyk (KI385_12590), pyk (KI385_30745).
  Acetyl phosphate => Acetate. Acetyl phosphate + H2O <=> Acetate + Orthophosphate (R00317, EC 3.6.1.7). Catalysed by acylphosphatase: KI385_10980, KI385_31675.
  Acetate <=> Acetyl-CoA. ATP + Acetate + CoA <=> ADP + Acetyl-CoA + Orthophosphate (R00229, EC 6.2.1.13). Catalysed by acetate---CoA ligase (ADP-forming): KI385_20020.
  Acetate <=> Acetyl adenylate. ATP + Acetate <=> Diphosphate + Acetyl adenylate (R00316, EC 6.2.1.1). Catalysed by acetyl-CoA synthetase: acs (KI385_24940).
  Acetyl adenylate <=> Acetyl-CoA. Acetyl adenylate + CoA <=> AMP + Acetyl-CoA (R00236, EC 6.2.1.1). Catalysed by acetyl-CoA synthetase: acs.
  Acetyl-CoA => Acetoacetyl-CoA. 2 Acetyl-CoA <=> CoA + Acetoacetyl-CoA (R00238, EC 2.3.1.9). Catalysed by acetyl-CoA C-acetyltransferase: KI385_07650, KI385_18765, KI385_30620, KI385_36555.
  Acetyl-CoA => (S)-Malate. (S)-Malate + CoA <=> Acetyl-CoA + H2O + Glyoxylate (R00472, EC 2.3.3.9). Catalysed by malate synthase: KI385_05290, aceB (KI385_35350).
  (S)-Malate <=> Pyruvate. (S)-Malate + NAD+ <=> Pyruvate + CO2 + NADH + H+ (R00214, EC 1.1.1.38). Catalysed by malate dehydrogenase (oxaloacetate-decarboxylating): KI385_18050, KI385_30120.
  Pyruvate => Acetate. Pyruvate + Ubiquinone + H2O <=> Acetate + Ubiquinol + CO2 (R03145, EC 1.2.5.1). Catalysed by pyruvate dehydrogenase (quinone): KI385_34905.
  Acetyl-CoA => Malonyl-CoA. ATP + Acetyl-CoA + HCO3- <=> ADP + Orthophosphate + Malonyl-CoA (R00742, EC 6.4.1.2). Catalysed by acetyl-CoA/propionyl-CoA/long-chain acyl-CoA carboxylase, biotin carboxylase, biotin carboxyl carrier protein: KI385_28490.
  Acetyl-CoA => alpha-Isopropylmalate. alpha-Isopropylmalate + CoA <=> Acetyl-CoA + 3-Methyl-2-oxobutanoic acid + H2O (R01213, EC 2.3.3.13). Catalysed by 2-isopropylmalate synthase: leuA (KI385_15985), cimA (KI385_31405), leuA (KI385_40080).
  (R)-Lactate => Pyruvate. (R)-Lactate + Acceptor <=> Pyruvate + Reduced acceptor (R00297, EC 1.1.99.6). Catalysed by D-lactate dehydrogenase: KI385_37785.
  (R)-Lactate <=> Pyruvate. (R)-Lactate + NAD+ <=> Pyruvate + NADH + H+ (R00704, EC 1.1.1.28). Catalysed by D-lactate dehydrogenase: KI385_13225.
  Phosphoenolpyruvate => Pyruvate. Nucleoside triphosphate + Pyruvate <=> NDP + Phosphoenolpyruvate (R02320, EC 2.7.1.40). Catalysed by pyruvate kinase: pyk.
  Oxaloacetate <=> Phosphoenolpyruvate. GTP + Oxaloacetate <=> GDP + Phosphoenolpyruvate + CO2 (R00431, EC 4.1.1.32). Catalysed by phosphoenolpyruvate carboxykinase (GTP): KI385_28760.
  Oxaloacetate <=> Phosphoenolpyruvate. ITP + Oxaloacetate <=> IDP + Phosphoenolpyruvate + CO2 (R00726, EC 4.1.1.32). Catalysed by phosphoenolpyruvate carboxykinase (GTP): KI385_28760.
  (S)-Malate <=> Fumarate. (S)-Malate <=> Fumarate + H2O (R01082, EC 4.2.1.2). Catalysed by fumarate hydratase, class I: KI385_29095; fumarate hydratase, class II: KI385_29045.
  (S)-Lactate => Acetate. (S)-Lactate + Oxygen <=> Acetate + CO2 + H2O (R00319, EC 1.13.12.4). Catalysed by lactate 2-monooxygenase: KI385_38290.
  Acetaldehyde <=> Acetate. Acetaldehyde + NAD+ + H2O <=> Acetate + NADH + H+ (R00710, EC 1.2.1.3). Catalysed by aldehyde dehydrogenase (NAD+): KI385_10860, KI385_14685, KI385_25615, KI385_28440, KI385_35985.
  Acetaldehyde <=> Acetate. Acetaldehyde + NADP+ + H2O <=> Acetate + NADPH + H+ (R00711, EC 1.2.1.-). Catalysed by aldehyde dehydrogenase: KI385_38870.
  Ethanol <=> Acetaldehyde. Ethanol + NAD+ <=> Acetaldehyde + NADH + H+ (R00754, EC 1.1.1.1). Catalysed by S-(hydroxymethyl)glutathione dehydrogenase / alcohol dehydrogenase: KI385_10855, KI385_14585; alcohol dehydrogenase, propanol-preferring: KI385_02810, KI385_05520.
  (R)-S-Lactoylglutathione => (R)-Lactate. (R)-S-Lactoylglutathione + H2O <=> Glutathione + (R)-Lactate (R01736, EC 3.1.2.6). Catalysed by hydroxyacylglutathione hydrolase: KI385_09610.

This pathway is Pyruvate metabolism - Streptomyces inhibens.
KEGG pathway sine00620
Class: Metabolism > Carbohydrate metabolism

[Modules complete in this genome]
  Phosphate acetyltransferase-acetate kinase pathway, acetyl-CoA => acetate (M00579)
  CAM (Crassulacean acid metabolism), dark (M00168)
  Pyruvate oxidation, pyruvate => acetyl-CoA (M00307)
